# RNA biosynthesis > RNA polymerase II-dependent transcription > transcription initiation > TFIIe basal transcription factor heterodimer > subunit beta

Organism: Populus trichocarpa
Source: MapMan bin assignment (PLAZA 5.0)

Genes assigned to this bin (1):
- LOC7478059 (uncharacterized LOC7478059)

Identifier: 15.3.3.3.2
Parent bin: RNA biosynthesis > RNA polymerase II-dependent transcription > transcription initiation > TFIIe basal transcription factor heterodimer
